7-cyano-7-deazaguanine biosynthesis in Fimbriimonas ginsengisoli Gsoil 348

Class: Purine metabolism. Proteins placed by automatic annotation (unreviewed entries).

Member: 6-carboxytetrahydropterin synthase (EC 4.1.2.50). Genes: OP10G_1701 (A0A068NU21), OP10G_4271 (A0A068NYY6)
  7,8-dihydroneopterin 3'-triphosphate + H2O = 6-carboxy-5,6,7,8-tetrahydropterin + triphosphate + acetaldehyde + 2 H(+) [RHEA:27966]
Member: 7-carboxy-7-deazaguanine synthase (EC 4.3.99.3). Genes: queE (OP10G_0799, A0A068NL80)
  6-carboxy-5,6,7,8-tetrahydropterin + H(+) = 7-carboxy-7-carbaguanine + NH4(+) [RHEA:27974]
Member: 7-cyano-7-deazaguanine synthase (EC 6.3.4.20). Genes: queC (OP10G_1641, A0A068NTT9)
  7-carboxy-7-carbaguanine + NH4(+) + 2 ATP = 7-cyano-7-carbaguanine + 2 AMP + 2 diphosphate + 2 H(+) [RHEA:27982]
